Pathway: Wnt signaling, canonical pathway
Species: Canis lupus familiaris
Database: Rat Genome Database Pathway Ontology annotations
Description: The Wnt signaling pathway is involved in many developmental processes. In the conventional or canonical Wnt pathway, beta-catenin is a central component required for the transcriptional control of Wnt signaling target genes.
Identifier: PW:0000201
Parent terms: is a Wnt signaling pathway
Child terms with annotated genes: altered Wnt signaling, canonical pathway (8)
Evidence codes: ISO sequence orthology

Genes annotated directly (62):
- APC (APC regulator of WNT signaling pathway): ISO from PID; ISO PMID:18432252
- AXIN1 (axin 1): ISO from PID; ISO PMID:18432252
- AXIN2 (axin 2): ISO PMID:18432252
- BTRC (beta-transducin repeat containing E3 ubiquitin protein ligase): ISO PMID:18432252
- CREBBP (CREB binding protein): ISO PMID:16793760
- CSNK1A1 (casein kinase 1 alpha 1): ISO PMID:18432252
- CSNK1G1 (casein kinase 1 gamma 1): ISO from PID; ISO PMID:18432252
- CTNNB1 (catenin beta 1): ISO from PID; ISO PMID:16478782; ISO PMID:18432252
- DKK1 (dickkopf WNT signaling pathway inhibitor 1): ISO PMID:17143291
- DKK2 (dickkopf WNT signaling pathway inhibitor 2): ISO PMID:17143291
- DKK4 (dickkopf WNT signaling pathway inhibitor 4): ISO PMID:17143291
- DVL1 (dishevelled segment polarity protein 1): ISO from PID; ISO PMID:16478782
- FRZB (frizzled related protein): ISO PMID:23085770
- FZD1 (frizzled class receptor 1): ISO PMID:15923619
- FZD10 (frizzled class receptor 10): ISO PMID:15923619
- GSK3B (glycogen synthase kinase 3 beta): ISO from PID; ISO PMID:16478782; ISO PMID:18432252
- KREMEN1 (kringle containing transmembrane protein 1): ISO PMID:17143291
- KREMEN2 (kringle containing transmembrane protein 2): ISO PMID:17143291
- LEF1 (lymphoid enhancer binding factor 1): ISO PMID:10528152; ISO PMID:18432252
- LGR4 (leucine rich repeat containing G protein-coupled receptor 4): ISO PMID:23085770
- LGR5 (leucine rich repeat containing G protein-coupled receptor 5): ISO PMID:23085770
- LRP5 (LDL receptor related protein 5): ISO PMID:15923619; ISO PMID:18432252
- LRP6 (LDL receptor related protein 6): ISO from PID; ISO PMID:18432252
- NDP (norrin cystine knot growth factor NDP): ISO PMID:23085770
- PORCN (porcupine O-acyltransferase): ISO PMID:23439944
- RNF43 (ring finger protein 43): ISO PMID:23151663
- RSPO1 (R-spondin 1): ISO PMID:23151663
- RSPO2 (R-spondin 2): ISO PMID:23151663
- RSPO3 (R-spondin 3): ISO PMID:23151663
- RSPO4 (R-spondin 4): ISO PMID:23151663
- SFRP1 (secreted frizzled related protein 1): ISO PMID:23085770
- SFRP2 (secreted frizzled related protein 2): ISO PMID:23085770
- SFRP4 (secreted frizzled related protein 4): ISO PMID:23085770
- SFRP5 (secreted frizzled related protein 5): ISO PMID:23085770
- SMARCA4 (SWI/SNF related, matrix associated, actin dependent regulator of chromatin, subfamily a, member 4): ISO PMID:16793760
- SOST (sclerostin): ISO PMID:23085770
- SOSTDC1 (sclerostin domain containing 1): ISO PMID:23085770
- TCF7 (transcription factor 7): ISO PMID:10528152
- TCF7L1 (transcription factor 7 like 1): ISO PMID:10528152
- TCF7L2 (transcription factor 7 like 2): ISO PMID:10528152
- TSC2 (TSC complex subunit 2): ISO PMID:12511557
- WIF1 (WNT inhibitory factor 1): ISO PMID:18432252
- WLS (Wnt ligand secretion mediator): ISO PMID:23439944
- WNT1 (Wnt family member 1): ISO PMID:18765832
- WNT10A (Wnt family member 10A): ISO PMID:18765832
- WNT10B (Wnt family member 10B): ISO PMID:16477437
- WNT11 (Wnt family member 11): ISO PMID:18765832
- WNT16 (Wnt family member 16): ISO PMID:18765832
- WNT2 (Wnt family member 2): ISO PMID:18765832
- WNT2B (Wnt family member 2B): ISO PMID:18765832
- WNT3A (Wnt family member 3A): ISO from PID; ISO PMID:15789446; ISO PMID:18765832
- WNT4 (Wnt family member 4): ISO PMID:18765832
- WNT5A (Wnt family member 5A): ISO PMID:18765832
- WNT5B (Wnt family member 5B): ISO PMID:18765832
- WNT6 (Wnt family member 6): ISO PMID:18765832
- WNT7A (Wnt family member 7A): ISO PMID:16164600; ISO PMID:18765832
- WNT7B (Wnt family member 7B): ISO PMID:15923619; ISO PMID:16164600; ISO PMID:18765832
- WNT8A (Wnt family member 8A): ISO PMID:18765832
- WNT8B (Wnt family member 8B): ISO PMID:18765832
- WNT9A (Wnt family member 9A): ISO PMID:16818445; ISO PMID:18765832
- WNT9B (Wnt family member 9B): ISO PMID:18765832
- ZNRF3 (zinc and ring finger 3): ISO PMID:23151663

Genes annotated directly: ISO from PID (12):
CAV1 CUL3 DVL2 DVL3 FZD5 GSK3A KLHL12 NKD2 PI4K2A PIP5K1B PPP2R5A RANBP3

Further genes annotated to more specific terms (1):
- MAP3K1 (mitogen-activated protein kinase kinase kinase 1)
